# 676776702 targets

Organism: Sisymbrium irio
Source: PlantRegMap
Method: promoter scan with the factor's binding motif, no further support

Genes with the motif in their promoter (438):
676698144, 676735556, 676706882, 676740636, 676778748, 676789676, 676780448, 676794280, 676711998, 676723450, 676728554, 676720204, 676702452, 676762540, 676702888, 676722754, 676777390, 676729784, 676711796, 676764732, 676767600, 676734002, 676722952, 676739042, 676699924,
676768806, 676717846, 676715864, 676735778, 676716000, 676766198, 676767352, 676724730, 676780404, 676734254, 676711538, 676772560, 676747222, 676785146, 676706420, 676715648, 676737042, 676723754, 676699562, 676705008, 676776700, 676752672, 676700116, 676753284, 676774624,
676754890, 676735534, 676742268, 676714560, 676790824, 676775726, 676722474, 676766196, 676735892, 676726294, 676747414, 676720770, 676760782, 676789016, 676772988, 676708710, 676737922, 676697088, 676747504, 676718416, 676754672, 676702792, 676741544, 676775306, 676757066,
676724218, 676775898, 676707058, 676769000, 676707384, 676710638, 676747862, 676729580, 676769726, 676766330, 676793882, 676781894, 676733046, 676774864, 676765340, 676775296, 676785408, 676791394, 676775530, 676781812, 676721514, 676748840, 676794888, 676712790, 676765748,
676704972, 676785480, 676785790, 676702718, 676788274, 676713906, 676742356, 676729902, 676757910, 676704238, 676767570, 676741580, 676750376, 676767588, 676721708, 676773400, 676753922, 676785350, 676751534, 676784648, 676768660, 676755416, 676792936, 676771104, 676766550,
676762068, 676764196, 676703198, 676726510, 676740306, 676732436, 676740746, 676768778, 676751664, 676784278, 676738904, 676721618, 676722664, 676742954, 676732012, 676732206, 676776772, 676760768, 676768158, 676701062, 676727134, 676769948, 676711690, 676740064, 676766066,
676775094, 676759502, 676721024, 676702852, 676765928, 676740652, 676715342, 676717482, 676721524, 676754142, 676713824, 676787310, 676790950, 676759752, 676782412, 676705302, 676789254, 676760126, 676718714, 676777046, 676742726, 676746478, 676778012, 676789112, 676787108,
676706838, 676788234, 676792802, 676746938, 676780480, 676709282, 676747822, 676779642, 676728980, 676735178, 676734592, 676792042, 676741060, 676711098, 676749868, 676727386, 676791996, 676755626, 676764602, 676752372, 676757824, 676785770, 676748024, 676753854, 676713618,
676745310, 676730910, 676747678, 676792552, 676776858, 676763366, 676763508, 676726768, 676723530, 676740018, 676760124, 676750072, 676728704, 676758652, 676751328, 676731710, 676730160, 676710914, 676769236, 676793960, 676774240, 676717282, 676768178, 676716956, 676740958,
676733726, 676721350, 676744130, 676765904, 676750922, 676765888, 676707214, 676769708, 676732832, 676744822, 676712890, 676707480, 676739610, 676765686, 676783302, 676716478, 676734050, 676789944, 676782158, 676722238, 676712924, 676727178, 676777394, 676716750, 676712878,
676715652, 676764442, 676752116, 676721578, 676782138, 676735998, 676705834, 676742882, 676789316, 676724458, 676761394, 676755736, 676766382, 676736716, 676729840, 676740656, 676761162, 676746036, 676739872, 676759622, 676790936, 676734640, 676792224, 676731766, 676777502,
676789284, 676772728, 676701258, 676708024, 676794410, 676714176, 676723418, 676769430, 676791628, 676736382, 676732810, 676739356, 676769536, 676732908, 676751310, 676755920, 676727442, 676714710, 676775976, 676719834, 676709502, 676732136, 676784412, 676732796, 676787040,
676768176, 676735352, 676702040, 676750340, 676786610, 676736626, 676715068, 676755966, 676794648, 676763554, 676713288, 676789020, 676760784, 676755996, 676722686, 676730250, 676764256, 676708060, 676785456, 676743480, 676710904, 676772146, 676702720, 676773760, 676713822,
676763362, 676785016, 676762896, 676758924, 676761696, 676792832, 676750074, 676714546, 676789538, 676765348, 676761824, 676739518, 676746270, 676794640, 676771774, 676725694, 676779022, 676705262, 676724220, 676721006, 676787066, 676766580, 676741296, 676712146, 676732600,
676759628, 676766106, 676779014, 676703720, 676777624, 676753324, 676719448, 676704328, 676774242, 676789846, 676782136, 676755968, 676769184, 676772730, 676729786, 676719474, 676747012, 676716858, 676720496, 676750352, 676775724, 676695226, 676746132, 676716116, 676736638,
676754042, 676770780, 676709236, 676739844, 676721176, 676743854, 676767158, 676782460, 676721174, 676703274, 676754528, 676724064, 676725560, 676764352, 676794652, 676737812, 676755858, 676748214, 676725874, 676707242, 676761694, 676728620, 676771750, 676711328, 676742672,
676739970, 676769666, 676777998, 676771092, 676707140, 676728292, 676772170, 676747010, 676787566, 676712182, 676746814, 676734956, 676740354, 676788786, 676697502, 676768810, 676781040, 676758126, 676771742, 676745968, 676714788, 676727524, 676738622, 676700050, 676790756,
676719026, 676792692, 676700022, 676716722, 676706600, 676767828, 676780214, 676742164, 676791462, 676739032, 676749948, 676769854, 676727580
